# Phenylalanine, tyrosine and tryptophan biosynthesis - Parasphingopyxis algicola
KEGG pathway palg00400
Organism: Parasphingopyxis algicola (Prokaryotes > Bacteria > Alphaproteobacteria > Parasphingopyxis)
Genes are placed on KEGG's reference pathway by orthology. The organism may not use every step.
Class: Metabolism > Amino acid metabolism

## Shikimate pathway, phosphoenolpyruvate + erythrose-4P => chorismate (module M00022, complete in this genome)
1) Phosphoenolpyruvate + D-Erythrose 4-phosphate => 2-Dehydro-3-deoxy-D-arabino-heptonate 7-phosphate. Phosphoenolpyruvate + D-Erythrose 4-phosphate + H2O <=> 2-Dehydro-3-deoxy-D-arabino-heptonate 7-phosphate + Orthophosphate (R01826, EC 2.5.1.54). Catalysed by 3-deoxy-7-phosphoheptulonate synthase: HFP57_02255.
2) 2-Dehydro-3-deoxy-D-arabino-heptonate 7-phosphate => 3-Dehydroquinate. 2-Dehydro-3-deoxy-D-arabino-heptonate 7-phosphate <=> 3-Dehydroquinate + Orthophosphate (R03083, EC 4.2.3.4). Catalysed by 3-dehydroquinate synthase: HFP57_01135.
3) 3-Dehydroquinate <=> 3-Dehydroshikimate. 3-Dehydroquinate <=> 3-Dehydroshikimate + H2O (R03084, EC 4.2.1.10). Catalysed by 3-dehydroquinate dehydratase II: aroQ (HFP57_06455).
4) 3-Dehydroshikimate <=> Shikimate. Shikimate + NADP+ <=> 3-Dehydroshikimate + NADPH + H+ (R02413, EC 1.1.1.25). Catalysed by shikimate dehydrogenase: aroE (HFP57_11805).
5) Shikimate => Shikimate 3-phosphate. ATP + Shikimate <=> ADP + Shikimate 3-phosphate (R02412, EC 2.7.1.71). Catalysed by shikimate kinase: HFP57_01140.
6) Shikimate 3-phosphate <=> 5-O-(1-Carboxyvinyl)-3-phosphoshikimate. Phosphoenolpyruvate + Shikimate 3-phosphate <=> Orthophosphate + 5-O-(1-Carboxyvinyl)-3-phosphoshikimate (R03460, EC 2.5.1.19). Catalysed by 3-phosphoshikimate 1-carboxyvinyltransferase: aroA (HFP57_06220).
7) 5-O-(1-Carboxyvinyl)-3-phosphoshikimate => Chorismate. 5-O-(1-Carboxyvinyl)-3-phosphoshikimate <=> Chorismate + Orthophosphate (R01714, EC 4.2.3.5). Catalysed by chorismate synthase: aroC (HFP57_08150).

## Tryptophan biosynthesis, chorismate => tryptophan (module M00023, complete in this genome)
1) Chorismate => Anthranilate. Chorismate + Ammonia <=> Anthranilate + Pyruvate + H2O (R00985, EC 4.1.3.27). Catalysed by anthranilate synthase component I: trpE (HFP57_04465); anthranilate synthase component II: HFP57_04485. Alternatively: Chorismate + L-Glutamine <=> Anthranilate + Pyruvate + L-Glutamate (R00986, EC 4.1.3.27). Catalysed by anthranilate synthase component I: trpE; anthranilate synthase component II: HFP57_04485.
2) Anthranilate <=> N-(5-Phospho-D-ribosyl)anthranilate. N-(5-Phospho-D-ribosyl)anthranilate + Diphosphate <=> Anthranilate + 5-Phospho-alpha-D-ribose 1-diphosphate (R01073, EC 2.4.2.18). Catalysed by anthranilate phosphoribosyltransferase: trpD (HFP57_04490).
3) N-(5-Phospho-D-ribosyl)anthranilate <=> 1-(2-Carboxyphenylamino)-1-deoxy-D-ribulose 5-phosphate (R03509, EC 5.3.1.24). Catalysed by phosphoribosylanthranilate isomerase: HFP57_02790.
4) 1-(2-Carboxyphenylamino)-1-deoxy-D-ribulose 5-phosphate <=> Indoleglycerol phosphate. 1-(2-Carboxyphenylamino)-1-deoxy-D-ribulose 5-phosphate <=> Indoleglycerol phosphate + CO2 + H2O (R03508, EC 4.1.1.48). Catalysed by indole-3-glycerol phosphate synthase: trpC (HFP57_04495).
5) Indoleglycerol phosphate <=> L-Tryptophan. L-Serine + Indoleglycerol phosphate <=> L-Tryptophan + D-Glyceraldehyde 3-phosphate + H2O (R02722, EC 4.2.1.20). Catalysed by tryptophan synthase alpha chain: HFP57_02780; tryptophan synthase beta chain: trpB (HFP57_02785).

## Phenylalanine biosynthesis, chorismate => phenylpyruvate => phenylalanine (module M00024, partly present)
1) Chorismate <=> Prephenate (R01715, EC 5.4.99.5). Catalysed by chorismate mutase: HFP57_13265.
2) Prephenate => Phenylpyruvate. Prephenate <=> Phenylpyruvate + H2O + CO2 (R01373, EC 4.2.1.51). Catalysed by prephenate dehydratase: HFP57_09745.
3) Phenylpyruvate <=> L-Phenylalanine. L-Phenylalanine + 2-Oxoglutarate <=> Phenylpyruvate + L-Glutamate (R00694, EC 2.6.1.1, 2.6.1.9). Catalysed by aspartate aminotransferase: HFP57_09750; histidinol-phosphate aminotransferase: HFP57_11685.

## Tyrosine biosynthesis, chorismate => HPP => tyrosine (module M00025, partly present)
1) Chorismate <=> Prephenate. Reaction R01715 (HFP57_13265), as in step 1 of module M00024.
2) Prephenate <=> 3-(4-Hydroxyphenyl)pyruvate. Prephenate + NAD+ <=> 3-(4-Hydroxyphenyl)pyruvate + CO2 + NADH + H+ (R01728, EC 1.3.1.12). Catalysed by prephenate dehydrogenase: HFP57_09740.
3) 3-(4-Hydroxyphenyl)pyruvate <=> L-Tyrosine. L-Tyrosine + 2-Oxoglutarate <=> 3-(4-Hydroxyphenyl)pyruvate + L-Glutamate (R00734, EC 2.6.1.1, 2.6.1.9). Catalysed by aspartate aminotransferase: HFP57_09750; histidinol-phosphate aminotransferase: HFP57_11685.

## Further reactions
L-Arogenate => L-Phenylalanine. L-Arogenate <=> L-Phenylalanine + H2O + CO2 (R00691, EC 4.2.1.51). Catalysed by prephenate dehydratase: HFP57_09745.
Indoleglycerol phosphate <=> Indole. Indoleglycerol phosphate <=> Indole + D-Glyceraldehyde 3-phosphate (R02340, EC 4.2.1.20). Catalysed by tryptophan synthase alpha chain: HFP57_02780; tryptophan synthase beta chain: trpB.
Indole => L-Tryptophan. L-Serine + Indole <=> L-Tryptophan + H2O (R00674, EC 4.2.1.20). Catalysed by tryptophan synthase alpha chain: HFP57_02780; tryptophan synthase beta chain: trpB.
L-Phenylalanine => L-Tyrosine. Tetrahydrobiopterin + L-Phenylalanine + Oxygen <=> Dihydrobiopterin + L-Tyrosine + H2O (R01795, EC 1.14.16.1). Catalysed by phenylalanine-4-hydroxylase: HFP57_08940.

## Modules complete in this genome
Shikimate pathway, phosphoenolpyruvate + erythrose-4P => chorismate (M00022)
Tryptophan biosynthesis, chorismate => tryptophan (M00023)
